Cofactor and Prosthetic Group Biosynthesis in Lysobacter spongiicola DSM 21749
Subsystem of EMBL GEMs Lysobacter spongiicola DSM 21749, a genome-scale metabolic model of Lysobacter spongiicola DSM 21749. It holds 108 reactions and 101 genes.
The model file names no subsystems; reactions are grouped by the subsystem or pathway that their identifiers have in BiGG, VMH, KEGG or MetaCyc, so a group may be only a fragment of its pathway.

reaction | equation | compartment | EC | gene rule | PMID
Acyl-carrier protein synthase | Apoprotein + CoA → Acyl carrier protein + H+ + Adenosine 3',5'-bisphosphate | cytosol | 2.7.8.7 | WP_078757949.1 | -
4-aminobenzoate synthase | 4-amino-4-deoxychorismate → 4-Aminobenzoate + H+ + Pyruvate | cytosol | 4.1.3.38 | WP_078757559.1 or WP_078757560.1 | -
Dihydropteroate synthase | 4-Aminobenzoate + 6-hydroxymethyl-dihydropterin pyrophosphate → Dihydropteroate + Diphosphate | cytosol | 2.5.1.15 | WP_078759210.1 | -
Dihydrofolate synthase | ATP + Dihydropteroate + L-Glutamate → ADP + 7,8-Dihydrofolate + H+ + Phosphate | cytosol | 6.3.2.17 | WP_078759138.1 | -
Dihydrofolate reductase | 7,8-Dihydrofolate + H+ + NADPH ⇌ NADP+ + 5,6,7,8-Tetrahydrofolate | cytosol | 1.5.1.3 | WP_078757248.1 or WP_078758521.1 | -
1-deoxy-D-xylulose 5-phosphate synthase | Glyceraldehyde 3-phosphate + H+ + Pyruvate → CO2 + 1-deoxy-D-xylulose 5-phosphate | cytosol | 2.2.1.7 | WP_078757744.1 | -
1-deoxy-D-xylulose reductoisomerase | 1-deoxy-D-xylulose 5-phosphate + H+ + NADPH → 2-C-methyl-D-erythritol 4-phosphate + NADP+ | cytosol | 1.1.1.267 | WP_078757239.1 | -
2-C-methyl-D-erythritol 4-phosphate cytidylyltransferase | 2-C-methyl-D-erythritol 4-phosphate + CTP + H+ → 4-(cytidine 5'-diphospho)-2-C-methyl-D-erythritol + Diphosphate | cytosol | 2.7.7.60 | WP_078759222.1 | -
4-(cytidine 5'-diphospho)-2-C-methyl-D-erythritol kinase | 4-(cytidine 5'-diphospho)-2-C-methyl-D-erythritol + ATP → 2-phospho-4-(cytidine 5'-diphospho)-2-C-methyl-D-erythritol + ADP + H+ | cytosol | 2.7.1.148 | WP_078758510.1 | -
2-C-methyl-D-erythritol 2,4-cyclodiphosphate synthase | 2-phospho-4-(cytidine 5'-diphospho)-2-C-methyl-D-erythritol → 2-C-methyl-D-erythritol 2,4-cyclodiphosphate + CMP | cytosol | 4.6.1.12 | WP_078759221.1 | -
2C-methyl-D-erythritol 2,4 cyclodiphosphate dehydratase | 2-C-methyl-D-erythritol 2,4-cyclodiphosphate + NADH → 1-hydroxy-2-methyl-2-(E)-butenyl 4-diphosphate + H2O + NAD+ | cytosol | - | WP_078757525.1 | -
1-hydroxy-2-methyl-2-(E)-butenyl 4-diphosphate reductase (dmpp) | H+ + 1-hydroxy-2-methyl-2-(E)-butenyl 4-diphosphate + NADH → Dimethylallyl diphosphate + H2O + NAD+ | cytosol | 1.17.1.2 | WP_078756831.1 or WP_078757180.1 | -
Dimethylallyltranstransferase | Dimethylallyl diphosphate + Isopentenyl diphosphate → Geranyl diphosphate + Diphosphate | cytosol | 2.5.1.1 | WP_078757280.1 | -
Geranyltranstransferase | Geranyl diphosphate + Isopentenyl diphosphate → Farnesyl diphosphate + Diphosphate | cytosol | 2.5.1.10 | WP_078757280.1 | -
Heme O synthase | Farnesyl diphosphate + H2O + Protoheme → Heme O + Diphosphate | cytosol | 2.5.1.- | WP_078758807.1 | -
Octaprenyl pyrophosphate synthase | Farnesyl diphosphate + 5 Isopentenyl diphosphate → All-trans-Octaprenyl diphosphate + 5 Diphosphate | cytosol | 2.5.1.90 | WP_078757665.1 | -
1,4-dihydroxy-2-naphthoate octaprenyltransferase | 1,4-Dihydroxy-2-naphthoate + All-trans-Octaprenyl diphosphate → 2-Demethylmenaquinone 8 + CO2 + H+ + Diphosphate | cytosol | - | - | -
S-adenosylmethione:2-demethylmenaquinone methyltransferase | 2-Demethylmenaquinone 8 + S-Adenosyl-L-methionine → S-Adenosyl-L-homocysteine + H+ + Menaquinone 8 | cytosol | - | WP_078757875.1 | -
Hydroxybenzoate octaprenyltransferase | 4-Hydroxybenzoate + All-trans-Octaprenyl diphosphate → 3-Octaprenyl-4-hydroxybenzoate + Diphosphate | cytosol | 2.5.1.39 | WP_078759268.1 | -
Octaprenyl-hydroxybenzoate decarboxylase | 3-Octaprenyl-4-hydroxybenzoate + H+ → 2-Octaprenylphenol + CO2 | cytosol | 4.1.1.98 | WP_078758251.1 | -
2-Octaprenylphenol hydroxylase | 2-Octaprenylphenol + 0.5 O2 → 2-Octaprenyl-6-hydroxyphenol | cytosol | - | WP_078758139.1 | -
Undecaprenyl diphosphate synthase | Farnesyl diphosphate + 8 Isopentenyl diphosphate → 8 Diphosphate + Undecaprenyl diphosphate | cytosol | 2.5.1, 2.5.1.31, 2.5.1. | WP_078757237.1 | -
1-hydroxy-2-methyl-2-(E)-butenyl 4-diphosphate reductase (ipdp) | H+ + 1-hydroxy-2-methyl-2-(E)-butenyl 4-diphosphate + NADH → H2O + Isopentenyl diphosphate + NAD+ | cytosol | 1.17.1.2 | WP_078756831.1 or WP_078757180.1 | -
Pyridoxine 5'-phosphate synthase | 1-deoxy-D-xylulose 5-phosphate + NAD+ + O-Phospho-4-hydroxy-L-threonine → CO2 + H+ + 2 H2O + NADH + Pyridoxine 5'-phosphate + Phosphate | cytosol | - | WP_078758029.1 and WP_078758468.1 | -
Pyridoxine 5'-phosphate oxidase | O2 + Pyridoxine 5'-phosphate → Hydrogen peroxide + Pyridoxal 5'-phosphate | cytosol | 1.4.3.5 | WP_078757142.1 or WP_078758652.1 | -
D-alanine transaminase | D-Alanine + Pyridoxal 5'-phosphate → Pyridoxamine 5'-phosphate + Pyruvate | cytosol | - | WP_078758940.1 | -
Pyridoxamine 5'-phosphate oxidase | H2O + O2 + Pyridoxamine 5'-phosphate → Hydrogen peroxide + Ammonium + Pyridoxal 5'-phosphate | cytosol | 1.4.3.5 | WP_078757142.1 or WP_078758652.1 | -
Alanine transaminase | L-Alanine + Pyridoxal 5'-phosphate → Pyridoxamine 5'-phosphate + Pyruvate | cytosol | - | WP_078758940.1 | -
Thiazole phosphate synthesis | ATP + L-Cysteine + 1-deoxy-D-xylulose 5-phosphate + L-Tyrosine → 4-Methyl-5-(2-phosphoethyl)-thiazole + L-Alanine + AMP + CO2 + H+ + H2O + Diphosphate + 4-Hydroxy-benzyl alcohol | cytosol | - | WP_078758933.1 or WP_078759061.1 | -
Thiamine-phosphate diphosphorylase | 2-Methyl-4-amino-5-hydroxymethylpyrimidine diphosphate + 4-Methyl-5-(2-phosphoethyl)-thiazole + H+ → Diphosphate + Thiamin monophosphate | cytosol | 2.5.1.3 | WP_078757157.1 | -
Thiamine-phosphate kinase | ATP + Thiamin monophosphate → ADP + Thiamine diphosphate | cytosol | 2.7.4.16 | WP_078758933.1 | -
4-amino-2-methyl-5-phosphomethylpyrimidine synthetase | 5-amino-1-(5-phospho-D-ribosyl)imidazole + H2O → 4-Amino-2-methyl-5-phosphomethylpyrimidine + 2 Formate + 4 H+ | cytosol | - | WP_078758200.1 | -
Phosphomethylpyrimidine kinase | 4-Amino-2-methyl-5-phosphomethylpyrimidine + ATP → 2-Methyl-4-amino-5-hydroxymethylpyrimidine diphosphate + ADP | cytosol | 2.7.4.7 | WP_078757157.1 | -
4-amino-2-methyl-5-phosphomethylpyrimidine synthetase | 5-amino-1-(5-phospho-D-ribosyl)imidazole + H2O + NAD+ → 4-Amino-2-methyl-5-phosphomethylpyrimidine + 2 Formate + 3 H+ + NADH | cytosol | - | WP_078758200.1 | -
Aspartate 1-decarboxylase | L-Aspartate + H+ → Beta-Alanine + CO2 | cytosol | 4.1.1.15 | WP_078757145.1 or WP_078758243.1 | -
Pantothenate synthase | Beta-Alanine + ATP + (R)-Pantoate → AMP + H+ + (R)-Pantothenate + Diphosphate | cytosol | 6.3.2.1 | WP_078757146.1 | -
L-aspartate oxidase | L-Aspartate + Fumarate → H+ + Iminoaspartate + Succinate | cytosol | 1.5.99 | WP_078758258.1 | -
Quinolinate synthase | Dihydroxyacetone phosphate + Iminoaspartate → 2 H2O + Phosphate + Quinolinate | cytosol | 2.5.1.72 | WP_078758259.1 | -
Nicotinate-nucleotide diphosphorylase (carboxylating) | 2 H+ + 5-Phospho-alpha-D-ribose 1-diphosphate + Quinolinate → CO2 + Nicotinate D-ribonucleotide + Diphosphate | cytosol | 2.4.2.19 | WP_078757639.1 | -
Biotin synthase (ala-L producing) | L-Cysteine + Dethiobiotin → L-Alanine + Biotin + 2 H+ | cytosol | - | WP_078759269.1 | -
Biotin synthase | Dethiobiotin + 2 Sulfur ⇌ Biotin + Hydrogen sulfide | cytosol | 2.8.1.6 | - | -
Biotin synthase | S-Adenosyl-L-methionine + Dethiobiotin + Sulfur → Biotin + 5'-Deoxyadenosine + H+ + L-Methionine | cytosol | 2.8.1.6 | WP_078759269.1 | -
5'-deoxyadenosine nuclosidase | 5'-Deoxyadenosine + H2O → 5'-deoxyribose + Adenine | cytosol | - | - | -
3,4-Dihydroxy-2-butanone-4-phosphate synthase | D-Ribulose 5-phosphate → 3,4-dihydroxy-2-butanone 4-phosphate + Formate + H+ | cytosol | 4.1.99.12 | WP_078758936.1 | -
Riboflavin synthase | 4-(1-D-Ribitylamino)-5-aminouracil + 3,4-dihydroxy-2-butanone 4-phosphate → 6,7-Dimethyl-8-(1-D-ribityl)lumazine + 2 H2O + Phosphate | cytosol | 2.5.1.78 | WP_078758935.1 | -
Riboflavin synthase | 2 6,7-Dimethyl-8-(1-D-ribityl)lumazine → 4-(1-D-Ribitylamino)-5-aminouracil + Riboflavin | cytosol | 2.5.1.9 | WP_078758935.1 or WP_078758937.1 | -
Riboflavin kinase | ATP + Riboflavin → ADP + FMN + H+ | cytosol | 2.7.1.26 | WP_078757183.1 | -
FMN adenylyltransferase | ATP + FMN + H+ → FAD + Diphosphate | cytosol | 2.7.7.2 | WP_078757183.1 | -
FMN reductase | FMN + H+ + NADH → Reduced FMN + NAD+ | cytosol | 1.5.1.42 | WP_078758607.1 | -
Erythrose 4-phosphate dehydrogenase | D-Erythrose 4-phosphate + H2O + NAD+ ⇌ 4-Phospho-D-erythronate + 2 H+ + NADH | cytosol | 1.2.1.72 | WP_078757894.1 or WP_078758879.1 | -
Erythronate 4-phosphate (4per) dehydrogenase | 4-Phospho-D-erythronate + NAD+ ⇌ H+ + NADH + 2-Oxo-3-hydroxy-4-phosphobutanoate | cytosol | 1.1.1.290 | - | -
O-Phospho-4-hydroxy-L-threonine:2-oxoglutarate aminotransferase | L-Glutamate + 2-Oxo-3-hydroxy-4-phosphobutanoate ⇌ 2-Oxoglutarate + O-Phospho-4-hydroxy-L-threonine | cytosol | 2.6.1.52 | WP_078756809.1 | -
GDP diphosphokinase | ATP + GDP → AMP + H+ + Guanosine 3',5'-bis(diphosphate) | cytosol | 2.7.6.5 | WP_078758437.1 or WP_078758848.1 | -
Guanosine-3',5'-bis(diphosphate) 3'-diphosphatase | H2O + Guanosine 3',5'-bis(diphosphate) → GDP + Diphosphate | cytosol | 3.1.7.2 | WP_078758848.1 | -
Gamma-glutamylcysteine synthetase | ATP + L-Cysteine + L-Glutamate → ADP + Gamma-L-Glutamyl-L-cysteine + H+ + Phosphate | cytosol | 6.3.2.2 | - | -
Glutathione synthetase | ATP + Gamma-L-Glutamyl-L-cysteine + Glycine → ADP + Reduced glutathione + H+ + Phosphate | cytosol | 6.3.2.3 | WP_078758444.1 or WP_078759258.1 | -
Formaldehyde glutathione ligase (spontaneous) | Formaldehyde + Reduced glutathione ⇌ Hydroxymethylglutathione | cytosol | 4.4.1.22 | none (spontaneous) | -
Formaldehyde dehydrogenase | Hydroxymethylglutathione + NAD+ ⇌ S-Formylglutathione + H+ + NADH | cytosol | 1.1.1, 1.1.1.284 | WP_078758776.1 | -
S-Formylglutathione hydralase | S-Formylglutathione + H2O → Formate + Reduced glutathione + H+ | cytosol | 3.1.2.12 | WP_078758775.1 | -
Glutathione oxidoreductase | Oxidized glutathione + H+ + NADPH ⇌ 2 Reduced glutathione + NADP+ | cytosol | 1.8.1.7 | WP_078759230.1 | -
Glutathione hydralase (periplasmic) | Reduced glutathione + H2O → Cys-Gly + L-Glutamate | periplasm | 3.4.19, 3.4.19.13 | WP_078757323.1 | -
GTP cyclohydrolase I | GTP + H2O → 2-Amino-4-hydroxy-6-(erythro-1,2,3-trihydroxypropyl)dihydropteridine triphosphate + Formate + H+ | cytosol | 3.5.4.16 | WP_078758062.1 | -
Dihydroneopterin triphosphate pyrophosphatase | 2-Amino-4-hydroxy-6-(erythro-1,2,3-trihydroxypropyl)dihydropteridine triphosphate + H2O → Dihydroneopterin monophosphate + H+ + Diphosphate | cytosol | 3.6.1.67 | WP_078758235.1 or WP_078758271.1 or WP_078758433.1 | -
Dihydroneopterin monophosphate dephosphorylase | Dihydroneopterin monophosphate + H2O → Dihydroneopterin + Phosphate | cytosol | 3.6.1.- | WP_078757657.1 or WP_078758235.1 or WP_078758271.1 or WP_078758433.1 | -
Dihydroneopterin aldolase reversible | Dihydroneopterin ⇌ 6-hydroxymethyl dihydropterin + Glycolaldehyde | cytosol | 4.1.2.25 | WP_078758800.1 | -
6-hydroxymethyl-dihydropterin pyrophosphokinase | 6-hydroxymethyl dihydropterin + ATP → 6-hydroxymethyl-dihydropterin pyrophosphate + AMP + H+ | cytosol | 2.7.6.3 | WP_078757148.1 | -
GTP cyclohydrolase II (25drapp) | GTP + 3 H2O → 2,5-Diamino-6-(ribosylamino)-4-(3H)-pyrimidinone 5'-phosphate + Formate + 2 H+ + Diphosphate | cytosol | 3.5.4.25 | - | -
Diaminohydroxyphosphoribosylaminopryrimidine deaminase (25drapp) | 2,5-Diamino-6-(ribosylamino)-4-(3H)-pyrimidinone 5'-phosphate + H+ + H2O → 5-Amino-6-(5'-phosphoribosylamino)uracil + Ammonium | cytosol | 3.5.4.26 | WP_078758938.1 | -
5-amino-6-(5-phosphoribosylamino)uracil reductase | 5-Amino-6-(5'-phosphoribosylamino)uracil + H+ + NADPH → 5-Amino-6-(5'-phosphoribitylamino)uracil + NADP+ | cytosol | 1.1.1.193 | WP_078758938.1 | -
Pyrimidine phosphatase | 5-Amino-6-(5'-phosphoribitylamino)uracil + H2O → 4-(1-D-Ribitylamino)-5-aminouracil + Phosphate | cytosol | 3.1.3.- | - | -
GTP diphosphokinase | ATP + GTP → AMP + Guanosine 3'-diphosphate 5'-triphosphate + H+ | cytosol | 2.7.6.5 | WP_078758437.1 | -
Guanosine 3'-diphosphate 5'-triphosphate 3'-diphosphatase | Guanosine 3'-diphosphate 5'-triphosphate + H2O → GTP + Diphosphate | cytosol | 3.1.7.2 | WP_078758848.1 | -
Guanosine-5'-triphosphate,3'-diphosphate diphosphatase | Guanosine 3'-diphosphate 5'-triphosphate + H2O → H+ + Phosphate + Guanosine 3',5'-bis(diphosphate) | cytosol | 3.6.1.40 | WP_078757738.1 | -
Hydroxymethylpyrimidine kinase (ATP) | 4-Amino-5-hydroxymethyl-2-methylpyrimidine + ATP → 4-Amino-2-methyl-5-phosphomethylpyrimidine + ADP + H+ | cytosol | 2.7.1.49 | WP_078757157.1 | -
Lipoyl(octanoyl) transferase | H+ + Octanoyl-ACP (n-C8:0ACP) → Acyl carrier protein + Octanoate (protein bound) | cytosol | - | WP_078757863.1 | -
Lipoate synthase | [4Fe-4S] iron-sulfur cluster + 2 S-Adenosyl-L-methionine + H+ + NAD+ + Octanoate (protein bound) → [2Fe-2S] iron-sulfur cluster + 2 5'-Deoxyadenosine + 2 Fe2+ + Lipoate (protein bound) + 2 L-Methionine + NADH | cytosol | - | WP_078757862.1 | -
Biotin synthase | [2Fe-2S] iron-sulfur cluster + S-Adenosyl-L-methionine + Dethiobiotin → [2Fe-1S] desulfurated iron-sulfur cluster + Biotin + 5'-Deoxyadenosine + H+ + L-Methionine | cytosol | - | WP_078759269.1 | -
SUF [2Fe-2S] regeneration | [2Fe-1S] desulfurated iron-sulfur cluster + ATP + H2O + SufBCD scaffold complex + SufSE with bound sulfur → ADP + 5 H+ + Phosphate + SufBCD with bound [2Fe-2S] cluster + SufSE sulfur acceptor complex | cytosol | - | WP_078757496.1 and WP_078757680.1 and WP_078757681.1 and WP_078757682.1 and WP_078757683.1 | -
SUF [2Fe-2S] Synthesis II | ATP + FADH2 + 2 Fe2+ + H2O + SufBCD with bound [2Fe-2S] cluster + 2 SufSE with bound sulfur → ADP + FAD + 7 H+ + Phosphate + SufBCD with two bound [2Fe-2S] clusters + 2 SufSE sulfur acceptor complex | cytosol | - | - | -
SUF [4Fe-4S] Reduction | FADH2 + 2 H+ + SufBCD with two bound [2Fe-2S] clusters → FAD + SufBCD with bound [4Fe-4S] cluster | cytosol | - | WP_078757680.1 and WP_078757681.1 and WP_078757682.1 | -
SUF [4Fe-4S] Transfer | 4 H+ + SufBCD with bound [4Fe-4S] cluster → [4Fe-4S] iron-sulfur cluster + SufBCD scaffold complex | cytosol | - | WP_078756995.1 and WP_078757680.1 and WP_078757681.1 and WP_078757682.1 | -
SUF Cysteine desulfuration | L-Cysteine + SufSE sulfur acceptor complex → L-Alanine + SufSE with bound sulfur | cytosol | - | WP_078757496.1 and WP_078757683.1 | -
SUF [2Fe-2S] Transfer | 4 H+ + SufBCD with bound [2Fe-2S] cluster → [2Fe-2S] iron-sulfur cluster + SufBCD scaffold complex | cytosol | - | WP_078756995.1 and WP_078757680.1 and WP_078757681.1 and WP_078757682.1 | -
Ferrochelatase | Fe2+ + Protoporphyrin → 2 H+ + Protoheme | cytosol | 4.99.1.1 | WP_078759290.1 | -
Sirohydrochlorin ferrochelatase | Fe2+ + Sirohydrochlorin → 3 H+ + Siroheme | cytosol | 4.99.1.4 | WP_078757698.1 | -
3-methyl-2-oxobutanoate hydroxymethyltransferase | 3-Methyl-2-oxobutanoate + H2O + 5,10-Methylenetetrahydrofolate → 2-Dehydropantoate + 5,6,7,8-Tetrahydrofolate | cytosol | 2.1.2.11 | WP_078757147.1 | -
2-dehydropantoate 2-reductase | 2-Dehydropantoate + H+ + NADPH → NADP+ + (R)-Pantoate | cytosol | 1.1.1.169 | - | -
NAD diphosphatase | H2O + NAD+ → AMP + 2 H+ + NMN | cytosol | 3.6.1.9 | WP_078757041.1 or WP_078758368.1 | -
Nicotinamide-nucleotide adenylyltransferase | ATP + H+ + NMN → NAD+ + Diphosphate | cytosol | 2.7.7.18 | WP_078757290.1 | -
NAD kinase | ATP + NAD+ → ADP + H+ + NADP+ | cytosol | 2.7.1.23 | WP_078757446.1 | -
NAD synthase (nh3) | ATP + Deamino-NAD+ + Ammonium → AMP + H+ + NAD+ + Diphosphate | cytosol | 6.3.1.5 | WP_078756946.1 or WP_078758398.1 | -
Nmn hydrolysis | H2O + NMN → Phosphate + N Ribosylnicotinamide C11H15N2O5 | extracellular space | 3.1.3.5 | WP_078758275.1 | -
Nicotinamidase | H2O + Nicotinamide → Nicotinate + Ammonium | cytosol | 3.5.1.19 | WP_078756983.1 or WP_078759407.1 | -
Naphthoate synthase | O-Succinylbenzoyl-CoA → CoA + 1,4-Dihydroxy-2-naphthoate | cytosol | 4.1.3.36 | WP_078759362.1 | -
Pantetheine-phosphate adenylyltransferase | ATP + H+ + Pantetheine 4'-phosphate → Dephospho-CoA + Diphosphate | cytosol | 2.7.7.3 | WP_078757326.1 | -
Dephospho-CoA kinase | ATP + Dephospho-CoA → ADP + CoA + H+ | cytosol | 2.7.1.24 | WP_078758912.1 | -
Coproporphyrinogen oxidase (O2 required) | Coproporphyrinogen III + 2 H+ + O2 → 2 CO2 + 2 H2O + Protoporphyrinogen IX | cytosol | 1.3.3.3 | WP_078759116.1 | -
Protoporphyrinogen oxidase (aerobic) | 1.5 O2 + Protoporphyrinogen IX → 3 H2O + Protoporphyrin | cytosol | 1.3.3.4 | WP_078758523.1 or WP_078759237.1 | -
Oxygen Independent coproporphyrinogen-III oxidase | 2 S-Adenosyl-L-methionine + Coproporphyrinogen III → 2 CO2 + 2 5'-Deoxyadenosine + 2 L-Methionine + Protoporphyrinogen IX | cytosol | 1.3.99.22 | WP_078758239.1 or WP_078758843.1 | -
Glutamate-1-semialdehyde aminotransferase | L-Glutamate 1-semialdehyde ⇌ 5-Amino-4-oxopentanoate | cytosol | 5.4.3.8 | WP_078758185.1 | -
Porphobilinogen synthase | 2 5-Amino-4-oxopentanoate → H+ + 2 H2O + Porphobilinogen | cytosol | 4.2.1.24 | WP_078759090.1 | -
Hydroxymethylbilane synthase | H2O + 4 Porphobilinogen → Hydroxymethylbilane + 4 Ammonium | cytosol | 4.3.1.8 | WP_078757887.1 | -
Uroporphyrinogen-III synthase | Hydroxymethylbilane → H2O + Uroporphyrinogen III | cytosol | 4.2.1.75 | WP_078758175.1 | -
Uroporphyrinogen methyltransferase | 2 S-Adenosyl-L-methionine + Uroporphyrinogen III → 2 S-Adenosyl-L-homocysteine + Dihydrosirohydrochlorin + H+ | cytosol | 2.1.1.107 | WP_078757698.1 or WP_078758105.1 | -
Sirohydrochlorin dehydrogenase (NAD) | Dihydrosirohydrochlorin + NAD+ → H+ + NADH + Sirohydrochlorin | cytosol | 1.3.1.76 | WP_078757698.1 | -
Uroporphyrinogen decarboxylase (uroporphyrinogen III) | 4 H+ + Uroporphyrinogen III → 4 CO2 + Coproporphyrinogen III | cytosol | 4.1.1.37 | WP_078758656.1 | -
Glutamyl-tRNA reductase | L-Glutamyl-tRNA(Glu) + H+ + NADPH → L-Glutamate 1-semialdehyde + NADP+ + TRNA (Glu) | cytosol | 1.2.1.70 | WP_078758507.1 | -
Glutamyl-tRNA synthetase | ATP + L-Glutamate + TRNA (Glu) → AMP + L-Glutamyl-tRNA(Glu) + Diphosphate | cytosol | 6.1.1.24 | WP_078757725.1 or WP_078759132.1 | -